MapMan bin: Cytoskeleton organisation > actin and tubulin folding > CCT chaperonin folding complex
Species: Oryza alta
Database: MapMan bin assignment (PLAZA 5.0)
Identifier: 20.3.1
Parent bin: Cytoskeleton organisation > actin and tubulin folding
Child terms with annotated genes: Cytoskeleton organisation > actin and tubulin folding > CCT chaperonin folding complex > subunit alpha (CCT1) (3); Cytoskeleton organisation > actin and tubulin folding > CCT chaperonin folding complex > subunit beta (CCT2) (4); Cytoskeleton organisation > actin and tubulin folding > CCT chaperonin folding complex > subunit gamma (CCT3) (4); Cytoskeleton organisation > actin and tubulin folding > CCT chaperonin folding complex > subunit delta (CCT4) (2); Cytoskeleton organisation > actin and tubulin folding > CCT chaperonin folding complex > subunit epsilon (CCT5) (2); Cytoskeleton organisation > actin and tubulin folding > CCT chaperonin folding complex > subunit zeta (CCT6) (2); Cytoskeleton organisation > actin and tubulin folding > CCT chaperonin folding complex > subunit eta (CCT7) (2); Cytoskeleton organisation > actin and tubulin folding > CCT chaperonin folding complex > subunit theta (CCT8) (2)

Cytoskeleton organisation > actin and tubulin folding > CCT chaperonin folding complex > subunit alpha (CCT1) (3):
- GWHGAZTO080458
- GWHGAZTO030801
- GWHGAZTO071553

Cytoskeleton organisation > actin and tubulin folding > CCT chaperonin folding complex > subunit beta (CCT2) (4):
- GWHGAZTO085044
- GWHGAZTO075478
- GWHGAZTO036107
- GWHGAZTO025511

Cytoskeleton organisation > actin and tubulin folding > CCT chaperonin folding complex > subunit gamma (CCT3) (4):
- GWHGAZTO017431
- GWHGAZTO039155
- GWHGAZTO069148
- GWHGAZTO087875

Cytoskeleton organisation > actin and tubulin folding > CCT chaperonin folding complex > subunit delta (CCT4) (2):
GWHGAZTO018136 GWHGAZTO069735

Cytoskeleton organisation > actin and tubulin folding > CCT chaperonin folding complex > subunit epsilon (CCT5) (2):
- GWHGAZTO039328
- GWHGAZTO088050

Cytoskeleton organisation > actin and tubulin folding > CCT chaperonin folding complex > subunit zeta (CCT6) (2):
GWHGAZTO081771, GWHGAZTO032728

Cytoskeleton organisation > actin and tubulin folding > CCT chaperonin folding complex > subunit eta (CCT7) (2):
GWHGAZTO073643, GWHGAZTO088967

Cytoskeleton organisation > actin and tubulin folding > CCT chaperonin folding complex > subunit theta (CCT8) (2):
- GWHGAZTO027210
- GWHGAZTO077074
